Organism: Saccharolobus solfataricus P2, genome GCF_000007005.1 (Crenarchaeota); 2 of 9 orthologous groups of one pathway present.

- FolE, GTP cyclohydrolase I (COG0302; EC 3.5.4.16): SSO_RS01810 (WP_009990665.1, 208 aa)
- FolP, Dihydropteroate synthase (COG0294; EC 2.5.1.15): SSO_RS11740 (WP_009989412.1, 498 aa)
Not found in this genome: FolE2 (COG1469), NIF3 (COG0327), PhoA (COG1785), FolB (COG1539), FolK (COG0801), FolC (COG0285), FolA (COG0262)

Pathway or system: Folate biosynthesis.
